Organism: Salvia bowleyana
Source: MapMan bin assignment (PLAZA 5.0)

Subgroup 1 (6):
SalBow1G6078, SalBow1G1858, SalBow5G5169, SalBow5G1053, SalBow2G1094, SalBow5G1993

MapMan bin: Lipid metabolism > lipid degradation > phospholipase activities > phospholipase C activities
Identifier: 5.7.2.3
Parent bin: Lipid metabolism > lipid degradation > phospholipase activities
Child terms with annotated genes: Lipid metabolism > lipid degradation > phospholipase activities > phospholipase C activities > phospholipase C (nPLC) (6)
